A KEGG organism pathway
Organism: Roseateles depolymerans (Prokaryotes > Bacteria > Betaproteobacteria > Roseateles)
Projected from a reference pathway through KEGG orthologs, so not all of it need apply to this organism.

Interactions and regulation (reference wiring, genes placed by orthology):
- Key: -> activation, -| inhibition, => induced expression, =| repressed expression, --- binding, -+- dissociation, ..> indirect effect, -/- lost interaction, ... state change.
- RD2015_2497 [adeS] -> RD2015_2500 [adeA]; RD2015_2499 [adeB] (indirect effect)
- RD2015_1256 [oxa] -| beta-Lactam antibiotics
- beta-Lactam antibiotics -| RD2015_2778 [mrcA]/RD2015_967 [mrcA]; RD2015_4709 [mrdA]; RD2015_1220 [ftsI]; the complex of RD2015_2975 [acrB] group (RD2015_2975 [acrB], RD2015_2990 [acrB], RD2015_4318 [acrB], RD2015_2499 [adeB]) + RD2015_1076 [acrA] group (RD2015_1076 [acrA], RD2015_2976 [acrA], RD2015_2991 [acrA], RD2015_4319 [acrA], RD2015_2500 [adeA]) + RD2015_2104 [tolC] group (RD2015_2104 [tolC], RD2015_3239 [tolC], RD2015_1077 [oprM], RD2015_1374 [oprM], RD2015_2404 [oprM], RD2015_2883 [oprM], RD2015_4317 [oprM], RD2015_4369 [oprM], RD2015_4446 [oprM])
- beta-Lactam antibiotics -> RD2015_2614 [ampG]/RD2015_287 [ampG] (indirect effect)
- RD2015_2614 [ampG]/RD2015_287 [ampG] -> RD2015_4010 [nagZ]/RD2015_533 [nagZ] (indirect effect)
- RD2015_2498 [adeR] -> RD2015_2500 [adeA]; RD2015_2499 [adeB] (indirect effect)

Genes:
- RD2015_2614: Major facilitator transporter [K08218]
- RD2015_287: Putative membrane protein [K08218]
- RD2015_4010: beta-hexosaminidase [K01207; EC 3.2.1.52]
- RD2015_533: beta-N-acetylhexosaminidase [K01207; EC 3.2.1.52]
- RD2015_1076: RND efflux pump, membrane fusion protein, CzcB subfamily [K03585]
- RD2015_2976: secretion protein HlyD [K03585]
- RD2015_2991: secretion protein HlyD [K03585]
- RD2015_4319: multidrug transporter [K03585]
- RD2015_2975: Acriflavin resistance protein [K18138]
- RD2015_2990: AcrB/AcrD/AcrF family efflux transporter inner membrane protein [K18138]
- RD2015_4318: acriflavine resistance protein B [K18138]
- RD2015_1077: RND efflux system, outer membrane lipoprotein,NodT family [K18139]
- RD2015_1374: multidrug transporter [K18139]
- RD2015_2404: Efflux transporter, outer membrane factor lipoprotein, NodT family [K18139]
- RD2015_2883: NodT family efflux transporter, outer membrane factor (OMF) lipoprotein [K18139]
- RD2015_4317: RND efflux system outer membrane lipoprotein [K18139]
- RD2015_4369: Type I secretion outer membrane protein [K18139]
- RD2015_4446: Outer membrane protein, tolC-like [K18139]
- RD2015_2497: histidine kinase [K18143; EC 2.7.13.3]
- RD2015_2498: Two component transcriptional regulator [K18144]
- RD2015_2500: Efflux transporter [K18145]
- RD2015_2499: Acriflavine resistance protein B [K18146]
- RD2015_2104: Outer membrane protein TolC [K12340]
- RD2015_3239: type I secretion protein TolC [K12340]
- RD2015_2778: penicillin-binding protein [K05366; EC 2.4.99.28, 3.4.16.4]
- RD2015_967: penicillin-binding protein [K05366; EC 2.4.99.28, 3.4.16.4]
- RD2015_4709: penicillin-binding protein 2 [K05515; EC 3.4.16.4]
- RD2015_1220: Penicillin-binding protein 2 [K03587; EC 3.4.16.4]
- RD2015_1256: Beta-lactamase [K17838; EC 3.5.2.6]

The pathway described above: beta-Lactam resistance - Roseateles depolymerans
KEGG pathway rdp01501
Class: Human Diseases > Drug resistance: antimicrobial

Modules complete in this genome:
- Multidrug resistance, efflux pump AdeABC (M00649)
